7,8-dihydroneopterin triphosphate biosynthesis in Aerococcus suis

Class: Cofactor biosynthesis. Proteins placed by automatic annotation (unreviewed entries).

Sub-pathway: 7,8-dihydroneopterin triphosphate from GTP
Step 1 of 1: GTP cyclohydrolase I (EC 3.5.4.16). Genes: folE (SAMN04487984_0925, A0A1W1YV94)
  GTP + H2O = 7,8-dihydroneopterin 3'-triphosphate + formate + H(+) [RHEA:17473]
